A KEGG organism pathway
Organism: Kocuria sp. KD4 (Prokaryotes > Bacteria > Actinomycetota > Kocuria)
Projected from a reference pathway through KEGG orthologs, so not all of it need apply to this organism.

## Reactions
  Cadaverine + FADH2 + Oxygen <=> N-Hydroxycadaverine + FAD + H2O (R13598, EC 1.14.13.-). Catalysed by putrescine/cadaverine/1,3-diaminopropane N-hydroxylase: HBK84_05705.

## Other genes on the map
  HBK84_05710: pyridoxal-dependent decarboxylase [K28682; EC 4.1.1.18]

This pathway is Biosynthesis of various siderophores - Kocuria sp. KD4.
KEGG pathway kod00975
Class: Metabolism > Biosynthesis of other secondary metabolites
